Transport, Outer Membrane in Carnobacterium inhibens subsp gilichinskyi WN1359
Subsystem of EMBL GEMs Carnobacterium inhibens subsp gilichinskyi WN1359, a genome-scale metabolic model of Carnobacterium inhibens subsp gilichinskyi WN1359. It holds 4 reactions and 2 genes.
The model file names no subsystems; reactions are grouped by the subsystem or pathway that their identifiers have in BiGG, VMH, KEGG or MetaCyc, so a group may be only a fragment of its pathway.

1. 2-oxobutanoate transport via diffusion (extracellular to periplasm) (2OBUTtex)
   2-Oxobutanoate [extracellular space] ⇌ 2-Oxobutanoate [periplasm]
   Genes: WP_023178923.1

2. Guanine transport via diffusion (extracellular to periplasm) (GUAtex)
   Guanine [extracellular space] ⇌ Guanine [periplasm]
   Genes: WP_023178923.1

3. 4-hydroxyphenylacetate transport via diffusion (extracellular to periplasm) (HPAtex)
   4-Hydroxyphenylacetate [extracellular space] ⇌ 4-Hydroxyphenylacetate [periplasm]
   Genes: WP_023179428.1

4. Toluene  outer membrane porin transport (TOLtex)
   Toluene [extracellular space] ⇌ Toluene [periplasm]
   Genes: WP_023178923.1

Genes: WP_023178923.1, WP_023179428.1